Clade-specific metabolism > Brassicaceae > glucosinolate biosynthesis > methylthioalkylmalate dehydrogenase (IPMDH)
Oryza sativa ssp. indica, MapMan bin assignment (PLAZA 5.0)

Identifier: 30.1.1.4
Parent bin: Clade-specific metabolism > Brassicaceae > glucosinolate biosynthesis

Genes assigned to this bin (1):
- OsR498G0306699300.01
